UDP-N-acetyl-alpha-D-glucosamine biosynthesis in Maritimibacter alkaliphilus HTCC2654

Class: Nucleotide-sugar biosynthesis. Proteins placed by automatic annotation (unreviewed entries).

Sub-pathway: UDP-N-acetyl-alpha-D-glucosamine from N-acetyl-alpha-D-glucosamine 1-phosphate
Step 1 of 1: UDP-N-acetylglucosamine diphosphorylase (EC 2.7.7.23); glucosamine-1-phosphate N-acetyltransferase (EC 2.3.1.157). Genes: glmU (RB2654_01170, A3VI71)
  N-acetyl-alpha-D-glucosamine 1-phosphate + UTP + H(+) = UDP-N-acetyl-alpha-D-glucosamine + diphosphate [RHEA:13509]
  alpha-D-glucosamine 1-phosphate + acetyl-CoA = N-acetyl-alpha-D-glucosamine 1-phosphate + CoA + H(+) [RHEA:13725]
